Carbohydrate metabolism > plastidial glycolysis > glyceraldehyde 3-phosphate dehydrogenase
Chenopodium quinoa, MapMan bin assignment (PLAZA 5.0)

Identifier: 3.12.4
Parent bin: Carbohydrate metabolism > plastidial glycolysis

Genes assigned to this bin (2):
- AUR62037657
- LOC110697499 (glyceraldehyde-3-phosphate dehydrogenase GAPCP2, chloroplastic-like)
